# Cellular respiration

Organism: Dioscorea dumetorum
Source: MapMan bin assignment (PLAZA 5.0)

Cellular respiration > glycolysis (45):
DDU002G0080, DDU002G0540, DDU002G0616, DDU011G0003, DDU014G0003, DDU047G0003, DDU106G0017, DDU108G0005, DDU123G0007, DDU123G0009, DDU123G0047, DDU217G0012, DDU235G0001, DDU244G0004, DDU256G0198, DDU256G0311, DDU256G0367, DDU272G0551, DDU278G0010, DDU314G0253, DDU316G0024, DDU352G0006, DDU407G0205, DDU407G0663, DDU469G0057,
DDU469G0274, DDU479G0286, DDU496G0024, DDU500G0136, DDU500G0145, DDU509G0224, DDU521G0055, DDU524G0574, DDU535G0010, DDU556G0037, DDU556G0640, DDU681G0002, DDU739G0640, DDU775G0349, DDU794G0015, DDU812G0004, DDU823G0009, DDU874G0015, DDU879G0105, DDU888G0026

Cellular respiration > pyruvate oxidation (10):
- DDU002G0010
- DDU004G0003
- DDU049G0460
- DDU082G0015
- DDU256G0510
- DDU477G0269
- DDU479G0247
- DDU526G0087
- DDU606G0094
- DDU775G0110

Cellular respiration > tricarboxylic acid cycle (46):
DDU014G0024 DDU047G0010 DDU059G0172 DDU082G0015 DDU100G0004 DDU127G0017 DDU137G0026 DDU165G0004 DDU250G0002 DDU251G0009 DDU256G0335 DDU293G0006 DDU298G0017 DDU407G0097 DDU407G0100 DDU407G0360 DDU421G0177 DDU445G0054 DDU469G0312 DDU470G0010 DDU479G0247 DDU506G0051 DDU509G0295 DDU512G0260 DDU550G0893
DDU556G0107 DDU556G1051 DDU571G0006 DDU606G0003 DDU607G0006 DDU611G0017 DDU611G0033 DDU613G0274 DDU613G0642 DDU613G0679 DDU618G0005 DDU643G0118 DDU693G0094 DDU693G0099 DDU723G0002 DDU739G0066 DDU739G0496 DDU743G0167 DDU801G0120 DDU815G0026 DDU914G0221

Cellular respiration > oxidative phosphorylation (159):
DDU689G0035, DDU556G0682, DDU876G0013, DDU127G0001, DDU413G0006, DDU556G0691, DDU353G0013, DDU570G0007, DDU539G0017, DDU524G0317, DDU127G0012, DDU002G0555, DDU058G0025, DDU763G0014, DDU597G0001, DDU645G0008, DDU038G0010, DDU613G0721, DDU272G0186, DDU250G0015, DDU550G0075, DDU613G0776, DDU693G0654, DDU764G0002, DDU407G0644,
DDU165G0018, DDU430G0176, DDU550G0790, DDU790G0002, DDU739G0225, DDU094G0012, DDU613G0254, DDU442G0011, DDU088G0087, DDU038G0024, DDU613G0726, DDU503G0018, DDU690G0022, DDU152G0007, DDU431G0018, DDU758G0002, DDU645G0001, DDU130G0006, DDU807G0011, DDU693G0822, DDU091G0003, DDU693G0908, DDU179G0011, DDU256G0318, DDU509G0113,
DDU251G0011, DDU606G0012, DDU273G0078, DDU680G0009, DDU866G0007, DDU734G0004, DDU181G0009, DDU760G0005, DDU130G0002, DDU914G0101, DDU593G0003, DDU501G0006, DDU732G0068, DDU444G0007, DDU550G0019, DDU693G0837, DDU556G0828, DDU801G0345, DDU512G0061, DDU748G0012, DDU273G0290, DDU556G0163, DDU526G0167, DDU608G0013, DDU440G0196,
DDU311G0010, DDU002G0303, DDU049G0253, DDU612G0084, DDU693G0286, DDU693G0516, DDU739G0031, DDU690G0010, DDU753G0021, DDU469G0236, DDU608G0031, DDU256G0694, DDU690G0023, DDU690G0005, DDU613G0379, DDU351G0005, DDU450G0002, DDU068G0008, DDU694G0020, DDU512G0153, DDU556G0201, DDU616G0008, DDU645G0011, DDU059G0335, DDU330G0030,
DDU521G0101, DDU479G0245, DDU743G0059, DDU827G0012, DDU227G0006, DDU002G0401, DDU344G0016, DDU801G0436, DDU576G0002, DDU690G0019, DDU049G0200, DDU174G0011, DDU049G0593, DDU734G0002, DDU314G0417, DDU281G0006, DDU656G0003, DDU501G0067, DDU102G0303, DDU049G0281, DDU801G0425, DDU690G0013, DDU386G0018, DDU835G0018, DDU624G0020,
DDU767G0008, DDU524G0505, DDU314G0097, DDU556G0230, DDU613G0249, DDU274G0102, DDU242G0023, DDU521G0041, DDU677G0007, DDU524G0417, DDU509G0084, DDU049G0005, DDU613G0713, DDU681G0213, DDU608G0003, DDU775G0314, DDU690G0001, DDU556G0125, DDU002G0620, DDU809G0017, DDU501G0003, DDU608G0023, DDU256G0363, DDU158G0008, DDU506G0128,
DDU879G0354, DDU022G0012, DDU556G1004, DDU845G0016, DDU509G0277, DDU479G0265, DDU038G0012, DDU509G0132, DDU379G0001

Identifier: 2
Child terms with annotated genes: Cellular respiration > glycolysis (45); Cellular respiration > pyruvate oxidation (10); Cellular respiration > tricarboxylic acid cycle (46); Cellular respiration > oxidative phosphorylation (159)
